Polypeptide chain elongation in Rhizobium metallidurans

Class: Protein biosynthesis. Proteins placed by automatic annotation (unreviewed entries).

Other members. Genes: efp (GGQ67_001964, A0A7W6CNH3)
